A KEGG organism pathway
Organism: Blautia pseudococcoides (Prokaryotes > Bacteria > Clostridia > Blautia)
The steps and any description are KEGG's general ones. This genome's genes are matched to them by orthology.

Reactions
* Ubiquinone + NADH + H+ => Ubiquinol + NAD+. Ubiquinone + NADH + H+ + 4 H+ <=> Ubiquinol + NAD+ + 4 H+ (R11945, EC 7.1.1.2). Catalysed by NADH-quinone oxidoreductase subunit E: A4V09_04215, A4V09_04475, A4V09_06195; NADH-quinone oxidoreductase subunit F: A4V09_04210, A4V09_04480; NADH-quinone oxidoreductase subunit G: A4V09_04205.

Other genes on the map
* A4V09_08810: F0F1 ATP synthase subunit alpha [K02111; EC 7.1.2.2, 7.2.2.1]
* A4V09_08800: F0F1 ATP synthase subunit beta [K02112; EC 7.1.2.2, 7.2.2.1]
* A4V09_08805: ATP synthase F1 subunit gamma [K02115]
* A4V09_08815: ATP synthase F1 subunit delta [K02113]
* A4V09_08795: ATP synthase F1 subunit epsilon [K02114]
* A4V09_08830: F0F1 ATP synthase subunit A [K02108]
* A4V09_08820: ATP synthase F0 subunit B [K02109]
* A4V09_08825: ATP synthase F0 subunit C [K02110]
* A4V09_21280: V-type ATP synthase subunit A [K02117; EC 7.1.2.2, 7.2.2.1]
* A4V09_21955: V-type ATP synthase subunit A [K02117; EC 7.1.2.2, 7.2.2.1]
* A4V09_21275: V-type ATP synthase subunit B [K02118]
* A4V09_21960: V-type ATP synthase subunit B [K02118]
* A4V09_21305: hypothetical protein [K02119]
* A4V09_21945: V-type ATP synthase subunit C [K02119]
* A4V09_21270: V-type ATP synthase subunit D [K02120]
* A4V09_21965: V-type ATP synthase subunit D [K02120]
* A4V09_21940: hypothetical protein [K02121]
* A4V09_21290: V-type ATP synthase subunit F [K02122]
* A4V09_21950: V-type ATP synthase subunit F [K02122]
* A4V09_21925: hypothetical protein [K02107]
* A4V09_21300: ATPase [K02123]
* A4V09_21930: V-type ATP synthase subunit I [K02123]
* A4V09_21295: ATPase [K02124]
* A4V09_21935: permease [K02124]
* A4V09_20320: inorganic pyrophosphatase [K15986; EC 3.6.1.1]
* A4V09_11895: RNA degradosome polyphosphate kinase [K00937; EC 2.7.4.1]

Name of this pathway: Oxidative phosphorylation - Blautia pseudococcoides
KEGG pathway byl00190
Class: Metabolism > Energy metabolism

Modules complete in this genome
* F-type ATPase, prokaryotes and chloroplasts (M00157)
* V/A-type ATPase, prokaryotes (M00159)
